Organism: Lotus japonicus
Source: MapMan bin assignment (MapMan store resource 543)

Genes assigned to this bin (2):
- lotjagi1g1v0050400
- lotjagi6g1v0179400

MapMan bin: RNA processing > RNA homeostasis > NMD Nonsense-Mediated Decay > effector protein (SMG7)
Identifier: 16.4.6.6
Parent bin: RNA processing > RNA homeostasis > NMD Nonsense-Mediated Decay
